MapMan bin: Cell wall organisation > cutin and suberin > cuticular lipid formation > monoacylglyceryl ester monomer biosynthesis > cutin sn-glycerol-3-phosphate acyltransferase
Species: Arabidopsis thaliana
Database: MapMan bin assignment (MapMan store resource 532)
Identifier: 21.9.1.5.1
Parent bin: Cell wall organisation > cutin and suberin > cuticular lipid formation > monoacylglyceryl ester monomer biosynthesis

Genes assigned to this bin (3):
- GPAT4 (glycerol-3-phosphate acyltransferase 4)
- GPAT6 (glycerol-3-phosphate acyltransferase 6)
- GPAT8 (glycerol-3-phosphate acyltransferase 8)
